One subsystem of Gut microbiome atlas model msp_1185, a genome-scale metabolic model of unclassified Clostridiales 2 (metagenomic species pangenome msp_1185): 20 reactions.
The model file names no subsystems; reactions are grouped by the subsystem or pathway that their identifiers have in BiGG, VMH, KEGG or MetaCyc, so a group may be only a fragment of its pathway.

reaction | equation | compartment | EC | gene rule | PMID
serine O-acetyltransferase | Acetyl-CoA + L-Serine => CoA + O-Acetyl-L-serine | cytosol | 2.3.1.30 | - | -
L-Cysteine L-homocysteine-lyase (deaminating) | H2O + L-Cysteine => NH3 + Pyruvate + H2S | cytosol | 4.1.99.1, 4.4.1.1, 4.4.1.8 | - | -
L-Cystine Lysteine-lyase (deaminating) | H2O + L-Cystine <=> NH3 + Pyruvate + Thiocysteine | cytosol | 4.4.1.1, 4.4.1.8 | - | -
L-Cysteine:oxygen oxidoreductase | O2 + L-Cysteine => H+ + 3-Sulfinoalanine | cytosol | 1.13.11.20 | - | -
5-Methyltetrahydrofolate:L-homocysteine S-methyltransferase | 5-Methyltetrahydrofolate + Homocysteine => L-Methionine + Tetrahydrofolate | cytosol | 2.1.1.13, 2.1.1.14 | - | -
ATP:L-methione S-adenosyltransferase | H2O + ATP + L-Methionine <=> Phosphate + PPi + S-Adenosyl-L-methionine | cytosol | 2.5.1.6 | - | -
S-Adenosyl-L-methionine carboxy-lyase | S-Adenosyl-L-methionine + H+ => CO2 + S-Adenosylmethioninamine | cytosol | 4.1.1.50 | - | -
S-Adenosylmethioninamine:putrescine 3-aminopropyltransferase | Putrescine + S-Adenosylmethioninamine => H+ + 5-Methylthioadenosine + Spermidine | cytosol | 2.5.1.16 | - | -
Methylthioadenosine methylthioribohydrolase | H2O + 5-Methylthioadenosine <=> Adenine + 5-Methylthio-D-ribose | cytosol | 3.2.2.16, 3.2.2.9 | - | -
S-Adenosyl-L-homocysteine homocysteinylribohydrolase | H2O + S-Adenosyl-homocysteine <=> Adenine + S-Ribosylhomocysteine | cytosol | 3.2.2.9 | - | -
5'-Methylthioadenosine:orthophosphate | Phosphate + H+ + 5-Methylthioadenosine <=> Adenine + methylthioribose-1-phosphate | cytosol | 2.4.2.28 | - | -
5-Methylthio-5-deoxy-D-ribose-1-phosphate ketol-isomerase | methylthioribose-1-phosphate <=> methylthioribulose-1-phosphate | cytosol | 5.3.1.23 | - | -
S-Methyl-5-thio-D-ribulose-1-phosphate hydro-lyase | methylthioribulose-1-phosphate => H2O + 2,3-diketo5-methylthio-1-phosphopentane | cytosol | 4.2.1.109 | - | -
2,3-diketo-5-methylthiopentyl-1-phosphate enolase | 2,3-diketo5-methylthio-1-phosphopentane <=> H+ + 2-Hydroxy-3-keto-5-methylthiopentenyl-1-phosphate | cytosol | 3.1.3.77 | - | -
2-hydroxy-3-keto-5-methylthiopentenyl-1-phosphate phophatase | H2O + 2-Hydroxy-3-keto-5-methylthiopentenyl-1-phosphate => Phosphate + H+ + 1,2-dihydroxy-3-keto-5-methylthiopentene | cytosol | 3.1.3.77 | - | -
1,2-dihydroxy-5-(methylthio)pent-1-en-3-one:oxygen oxidoreductase | O2 + 1,2-dihydroxy-3-keto-5-methylthiopentene => Formate + H+ + 4-methylthio 2-oxobutyrate | cytosol | 1.13.11.54 | - | -
2-keto-4-methylthiobutyrate transamination | L-Glutamate + 4-methylthio 2-oxobutyrate <=> 2-Oxoglutarate + L-Methionine | cytosol | 2.6.1.5, 2.6.1.57 | - | -
S-Adenosyl-L-methionine:DNA (cytosine-5-)-methyltransferase | S-Adenosyl-L-methionine + DNA cytosine => S-Adenosyl-homocysteine + H+ + DNA 5-methylcytosine | cytosol | 2.1.1.37 | - | -
3-Mercaptolactate:NAD+ oxidoreductase | NADH + H+ + Mercaptopyruvate => NAD + 3-Mercaptolactate | cytosol | 1.1.1.27 | - | -
L-cysteate bisulfite-lyase (deaminating) | H2O + L-Cysteate => NH3 + Pyruvate + Sulfite | cytosol | 4.4.1.25 | - | -

Subsystem: Cysteine and methionine metabolism